AGORA2 Staphylococcus cohnii subsp cohnii 532: Thiamine metabolism
Organism: Staphylococcus cohnii subsp cohnii 532
7 reactions and 10 genes.

reaction | equation | compartment | EC | gene rule | PMID
THZPSN: thiazole phosphate synthesis | ATP + L-cysteine + 1-deoxy-D-xylulose 5-phosphate + L-tyrosine -> 4-Hydroxy-benzyl alcohol + 4-Methyl-5-(2-phosphoethyl)-thiazole + L-alanine + AMP + CO2 + H2O + H+ + Diphosphate | cytosol | - | Staphylococcus_cohnii_subsp_cohnii_532__.RAST.CDS.1678 and Staphylococcus_cohnii_subsp_cohnii_532__.RAST.CDS.1680 and unknown gene and Staphylococcus_cohnii_subsp_cohnii_532__.RAST.CDS.1679 and Staphylococcus_cohnii_subsp_cohnii_532__.RAST.CDS.1725 and unknown gene | -
TMPPP: thiamine-phosphate diphosphorylase | 2-Methyl-4-amino-5-hydroxymethylpyrimidine diphosphate + 4-Methyl-5-(2-phosphoethyl)-thiazole + H+ -> Diphosphate + Thiamin monophosphate | cytosol | 2.5.1.3 | Staphylococcus_cohnii_subsp_cohnii_532__.RAST.CDS.133 or Staphylococcus_cohnii_subsp_cohnii_532__.RAST.CDS.1677 | -
TMDPK: Thiamin Pyrophosphokinase (Ec 2.7.6.2) | ATP + Thiamin -> AMP + H+ + Thiamine diphosphate | cytosol | 2.7.6.2 | Staphylococcus_cohnii_subsp_cohnii_532__.RAST.CDS.1103 | -
TMN: thiaminase | H2O + Thiamin -> 4-Amino-5-hydroxymethyl-2-methylpyrimidine + 4-Methyl-5-(2-hydroxyethyl)-thiazole + H+ | cytosol | 3.5.99.2 | Staphylococcus_cohnii_subsp_cohnii_532__.RAST.CDS.130 | -
HMPK1: hydroxymethylpyrimidine kinase (ATP) | 4-Amino-5-hydroxymethyl-2-methylpyrimidine + ATP -> 4-Amino-2-methyl-5-phosphomethylpyrimidine + ADP + H+ | cytosol | 2.7.1.49 | Staphylococcus_cohnii_subsp_cohnii_532__.RAST.CDS.131 | -
PMPK: phosphomethylpyrimidine kinase | 4-Amino-2-methyl-5-phosphomethylpyrimidine + ATP -> 2-Methyl-4-amino-5-hydroxymethylpyrimidine diphosphate + ADP | cytosol | 2.7.4.7 | Staphylococcus_cohnii_subsp_cohnii_532__.RAST.CDS.131 | -
HETZK: hydroxyethylthiazole kinase | 4-Methyl-5-(2-hydroxyethyl)-thiazole + ATP -> 4-Methyl-5-(2-phosphoethyl)-thiazole + ADP + H+ | cytosol | 2.7.1.50 | Staphylococcus_cohnii_subsp_cohnii_532__.RAST.CDS.132 | -